1,6-anhydro-N-acetylmuramate degradation in Leifsonia aquatica

Class: Amino-sugar metabolism. Proteins placed by automatic annotation (unreviewed entries).

Member: anhydro-N-acetylmuramic acid kinase (EC 2.7.1.170). Genes: anmK (FHX33_002093, A0A7W4UW05)
  1,6-anhydro-N-acetyl-beta-muramate + ATP + H2O = N-acetyl-D-muramate 6-phosphate + ADP + H(+) [RHEA:24952]
